CTP biosynthesis via salvage pathway in Brevibacterium picturae

Class: Pyrimidine metabolism. Proteins placed by automatic annotation (unreviewed entries).

Sub-pathway: CTP from cytidine
Step 1 of 3: uridine/cytidine kinase (EC 2.7.1.48). Genes: SAMN04489751_0932 (A0A1H1NGD2)
  cytidine + ATP = CMP + ADP + H(+) [RHEA:24674]
  uridine + ATP = UMP + ADP + H(+) [RHEA:16825]
